(R,R)-butane-2,3-diol biosynthesis in Methanohalophilus mahii DSM 5219

Class: Polyol metabolism. Proteins placed by automatic annotation (unreviewed entries).

Sub-pathway: (R,R)-butane-2,3-diol from pyruvate
Step 2 of 3: acetolactate decarboxylase (EC 4.1.1.5). Genes: Mmah_1389 (D5E6V0)
  (2S)-2-acetolactate + H(+) = (R)-acetoin + CO2 [RHEA:21580]
